Organism: Kluyvera genomosp. 2. Proteins placed by automatic annotation (unreviewed entries).

Sub-pathway: pyridoxine 5'-phosphate from D-erythrose 4-phosphate
Step 1 of 5: erythrose-4-phosphate dehydrogenase (EC 1.2.1.72). Genes: epd (C8256_08325, A0A2T2Y3I4)
  D-erythrose 4-phosphate + NAD(+) + H2O = 4-phospho-D-erythronate + NADH + 2 H(+) [RHEA:12056]
Step 2 of 5: 4-phosphoerythronate dehydrogenase (EC 1.1.1.290). Genes: pdxB (C8256_01245, A0A2T2Y7Z7)
  4-phospho-D-erythronate + NAD(+) = (R)-3-hydroxy-2-oxo-4-phosphooxybutanoate + NADH + H(+) [RHEA:18829]
Step 3 of 5: phosphoserine transaminase (EC 2.6.1.52). Genes: serC (C8256_17180, A0A2T2XZI6)
  4-(phosphooxy)-L-threonine + 2-oxoglutarate = (R)-3-hydroxy-2-oxo-4-phosphooxybutanoate + L-glutamate [RHEA:16573]
  O-phospho-L-serine + 2-oxoglutarate = 3-phosphooxypyruvate + L-glutamate [RHEA:14329]
Step 4 of 5: 4-hydroxythreonine-4-phosphate dehydrogenase (EC 1.1.1.262). Genes: pdxA (C8256_07160, A0A2T2Y4F6)
  4-(phosphooxy)-L-threonine + NAD(+) = 3-amino-2-oxopropyl phosphate + CO2 + NADH [RHEA:32275]
Step 5 of 5: pyridoxine 5'-phosphate synthase (EC 2.6.99.2). Genes: pdxJ (C8256_00145, A0A2T2Y7C7)
  3-amino-2-oxopropyl phosphate + 1-deoxy-D-xylulose 5-phosphate = pyridoxine 5'-phosphate + phosphate + 2 H2O + H(+) [RHEA:15265]

Pathway: pyridoxine 5'-phosphate biosynthesis (cofactor biosynthesis) in Kluyvera genomosp. 2.
